Organism: Ostreococcus lucimarinus
Source: MapMan bin assignment (Mercator4 X4, Ensembl Plants 39)

Aspartate oxidase (1):
OSTLU_24902

Quinolinate synthase (1):
OSTLU_28143

Quinolinate phosphoribosyl transferase (1):
- OSTLU_33946 (predicted protein)

MapMan bin: Coenzyme metabolism > NAD/NADP biosynthesis > de-novo pathway
Identifier: 7.9.1
Parent bin: Coenzyme metabolism > NAD/NADP biosynthesis
Child terms with annotated genes: Coenzyme metabolism > NAD/NADP biosynthesis > de-novo pathway > aspartate oxidase (1); Coenzyme metabolism > NAD/NADP biosynthesis > de-novo pathway > quinolinate synthase (1); Coenzyme metabolism > NAD/NADP biosynthesis > de-novo pathway > quinolinate phosphoribosyl transferase (1)
